L-valine biosynthesis in Acinetobacter pittii PHEA-2

Class: Amino-acid biosynthesis. Proteins placed by automatic annotation (unreviewed entries).

Sub-pathway: L-valine from pyruvate
Step 1 of 4: acetolactate synthase (EC 2.2.1.6). Genes: ilvI (BDGL_003453, F0KMT6), ilvH (BDGL_003454, F0KMT7)
  2 pyruvate + H(+) = (2S)-2-acetolactate + CO2 [RHEA:25249]
Step 2 of 4: ketol-acid reductoisomerase (NADP(+)) (EC 1.1.1.86); ketol-acid reductoisomerase [NAD(P)(+)] (EC 1.1.1.383). Genes: ilvC (BDGL_003455, F0KMT8)
  (2R)-2,3-dihydroxy-3-methylbutanoate + NADP(+) = (2S)-2-acetolactate + NADPH + H(+) [RHEA:22068]
  (2R,3R)-2,3-dihydroxy-3-methylpentanoate + NADP(+) = (S)-2-ethyl-2-hydroxy-3-oxobutanoate + NADPH + H(+) [RHEA:13493]
Step 3 of 4: dihydroxy-acid dehydratase (EC 4.2.1.9). Genes: ilvD1 (BDGL_002927, F0KIL3)
  (2R,3R)-2,3-dihydroxy-3-methylpentanoate = (S)-3-methyl-2-oxopentanoate + H2O [RHEA:27694]
  (2R)-2,3-dihydroxy-3-methylbutanoate = 3-methyl-2-oxobutanoate + H2O [RHEA:24809]
Step 4 of 4: branched-chain-amino-acid transaminase (EC 2.6.1.42). Genes: ilvE (BDGL_002369, F0KNY0)
  L-valine + 2-oxoglutarate = 3-methyl-2-oxobutanoate + L-glutamate [RHEA:24813]
  L-leucine + 2-oxoglutarate = 4-methyl-2-oxopentanoate + L-glutamate [RHEA:18321]
  L-isoleucine + 2-oxoglutarate = (S)-3-methyl-2-oxopentanoate + L-glutamate [RHEA:24801]
